(R)-pantothenate biosynthesis in Anaerobacillus alkalidiazotrophicus

Class: Cofactor biosynthesis. Proteins placed by automatic annotation (unreviewed entries).

Sub-pathway: (R)-pantoate from 3-methyl-2-oxobutanoate
Step 2 of 2: 2-dehydropantoate 2-reductase (EC 1.1.1.169). Genes: BKP45_19395 (A0A1S2M252)
  (R)-pantoate + NADP(+) = 2-dehydropantoate + NADPH + H(+) [RHEA:16233]
